A KEGG organism pathway
Organism: Roseibium algicola (Prokaryotes > Bacteria > Alphaproteobacteria > Roseibium)
Projected from a reference pathway through KEGG orthologs, so not all of it need apply to this organism.

Reaction sequence 1:
1) Propanoyl-CoA => (S)-Methylmalonyl-CoA. ATP + Propanoyl-CoA + HCO3- <=> ADP + Orthophosphate + (S)-Methylmalonyl-CoA (R01859, EC 6.4.1.3). Catalysed by propionyl-CoA carboxylase alpha subunit: B0E33_24855; propionyl-CoA carboxylase beta subunit: B0E33_24835.
2) (S)-Methylmalonyl-CoA <=> (R)-Methylmalonyl-CoA. (R)-Methylmalonyl-CoA <=> (S)-Methylmalonyl-CoA (R02765, EC 5.1.99.1). Catalysed by methylmalonyl-CoA/ethylmalonyl-CoA epimerase: B0E33_25570.
3) (R)-Methylmalonyl-CoA <=> Succinyl-CoA (R00833, EC 5.4.99.2). Catalysed by methylmalonyl-CoA mutase: B0E33_23585, B0E33_23590.

Further reactions:
* Propenoyl-CoA <=> 3-Hydroxypropionyl-CoA. 3-Hydroxypropionyl-CoA <=> Propenoyl-CoA + H2O (R03045, EC 4.2.1.17). Catalysed by enoyl-CoA hydratase: B0E33_09695; 3-hydroxyacyl-CoA dehydrogenase / enoyl-CoA hydratase / 3-hydroxybutyryl-CoA epimerase: B0E33_05205.
* 3-Oxopropanoate => Acetyl-CoA. 3-Oxopropanoate + CoA + NAD+ <=> Acetyl-CoA + CO2 + NADH + H+ (R00705, EC 1.2.1.18, 1.2.1.27). Catalysed by malonate-semialdehyde dehydrogenase (acetylating) / methylmalonate-semialdehyde dehydrogenase: B0E33_28420.
* 3-Oxopropanoate => Acetyl-CoA. 3-Oxopropanoate + CoA + NADP+ <=> Acetyl-CoA + CO2 + NADPH + H+ (R00706, EC 1.2.1.18). Catalysed by malonate-semialdehyde dehydrogenase (acetylating) / methylmalonate-semialdehyde dehydrogenase: B0E33_28420.
* (Z)-But-2-ene-1,2,3-tricarboxylate <=> (2S,3R)-3-Hydroxybutane-1,2,3-tricarboxylate. (2S,3R)-3-Hydroxybutane-1,2,3-tricarboxylate <=> (Z)-But-2-ene-1,2,3-tricarboxylate + H2O (R04425, EC 4.2.1.99). Catalysed by aconitate hydratase 2 / 2-methylisocitrate dehydratase: B0E33_13805; aconitate hydratase A / 2-methylisocitrate dehydratase: B0E33_13800.
* (2S,3R)-3-Hydroxybutane-1,2,3-tricarboxylate <=> Succinate. (2S,3R)-3-Hydroxybutane-1,2,3-tricarboxylate <=> Pyruvate + Succinate (R00409, EC 4.1.3.30). Catalysed by methylisocitrate lyase: B0E33_15585.
* Propanoyl-CoA <=> Propionyladenylate. Propionyladenylate + CoA <=> AMP + Propanoyl-CoA (R00926, EC 6.2.1.1, 6.2.1.17). Catalysed by acetyl-CoA synthetase: B0E33_09805, B0E33_12485, B0E33_14000, B0E33_14570; propionyl-CoA synthetase: prpE (B0E33_16220).
* Propionyladenylate <=> Propanoate. ATP + Propanoate <=> Diphosphate + Propionyladenylate (R01354, EC 6.2.1.1, 6.2.1.17). Catalysed by acetyl-CoA synthetase: B0E33_09805, B0E33_12485, B0E33_14000, B0E33_14570; propionyl-CoA synthetase: prpE.
* Enzyme N6-(dihydrolipoyl)lysine => Enzyme N6-(lipoyl)lysine. Enzyme N6-(dihydrolipoyl)lysine + NAD+ <=> Enzyme N6-(lipoyl)lysine + NADH + H+ (R07618, EC 1.8.1.4). Catalysed by dihydrolipoyl dehydrogenase: B0E33_09030, B0E33_26200.
* Propanoate <=> Propanoyl-CoA. Acetyl-CoA + Propanoate <=> Acetate + Propanoyl-CoA (R00928, EC 2.8.3.1). Catalysed by propionate CoA-transferase: B0E33_14670.
* Propanoate <=> Propanoyl phosphate. ATP + Propanoate <=> ADP + Propanoyl phosphate (R01353, EC 2.7.2.1). Catalysed by acetate kinase: B0E33_07855.
* Propenoyl-CoA => Propanoyl-CoA. Propanoyl-CoA + NADP+ <=> Propenoyl-CoA + NADPH + H+ (R00919, EC 1.3.1.-). Catalysed by acrylyl-CoA reductase (NADPH): B0E33_13100.
* 3-Oxopropanoate <=> beta-Alanine. L-Alanine + 3-Oxopropanoate <=> Pyruvate + beta-Alanine (R00907, EC 2.6.1.18). Catalysed by beta-alanine--pyruvate transaminase: B0E33_02470, B0E33_11360, B0E33_26335.
* Acetyl-CoA => Malonyl-CoA. ATP + Acetyl-CoA + HCO3- <=> ADP + Orthophosphate + Malonyl-CoA (R00742, EC 6.4.1.2). Catalysed by acetyl-CoA carboxylase, biotin carboxylase subunit: B0E33_25305; acetyl-CoA carboxylase carboxyl transferase subunit alpha: B0E33_14075; acetyl-CoA carboxylase carboxyl transferase subunit beta: B0E33_12195; acetyl-CoA carboxylase biotin carboxyl carrier protein: B0E33_25310.
* Malonyl-CoA => Acetyl-CoA. Malonyl-CoA <=> Acetyl-CoA + CO2 (R00233, EC 4.1.1.9). Catalysed by malonyl-CoA decarboxylase: B0E33_05940, B0E33_21745.
* (S)-Methylmalonate semialdehyde => Propanoyl-CoA. (S)-Methylmalonate semialdehyde + CoA + NAD+ <=> Propanoyl-CoA + CO2 + NADH + H+ (R00935, EC 1.2.1.27). Catalysed by malonate-semialdehyde dehydrogenase (acetylating) / methylmalonate-semialdehyde dehydrogenase: B0E33_28420.
* Succinate <=> Succinyl-CoA. ATP + Succinate + CoA <=> ADP + Orthophosphate + Succinyl-CoA (R00405, EC 6.2.1.5). Catalysed by succinyl-CoA synthetase alpha subunit: B0E33_09060; succinyl-CoA synthetase beta subunit: B0E33_09065.
* Glycerone phosphate => Methylglyoxal. Glycerone phosphate <=> Methylglyoxal + Orthophosphate (R01016, EC 4.2.3.3). Catalysed by methylglyoxal synthase: B0E33_07980.
* Hydroxyacetone => Propane-1,2-diol. Propane-1,2-diol + NAD+ <=> Hydroxyacetone + NADH + H+ (R10717, EC 1.1.1.6). Catalysed by glycerol dehydrogenase: B0E33_28590.
* Methylglyoxal => Hydroxyacetone. Methylglyoxal + NADH + H+ <=> Hydroxyacetone + NAD+ (R10718, EC 1.1.1.-). Catalysed by methylglyoxal reductase: B0E33_15675.
* (S)-Lactaldehyde <=> Methylglyoxal. (S)-Lactaldehyde + NAD+ <=> Methylglyoxal + NADH + H+ (R10715, EC 1.1.1.6). Catalysed by glycerol dehydrogenase: B0E33_28590.
* (S)-Lactate <=> Lactoyl-CoA. Lactoyl-CoA + Propanoate <=> (S)-Lactate + Propanoyl-CoA (R01449, EC 2.8.3.1). Catalysed by propionate CoA-transferase: B0E33_14670.

This pathway is Propanoate metabolism - Roseibium algicola.
KEGG pathway lagg00640
Class: Metabolism > Carbohydrate metabolism

Modules complete in this genome:
* Propanoyl-CoA metabolism, propanoyl-CoA => succinyl-CoA (M00741)
